Organism: Coffea canephora
Source: MapMan bin assignment (PLAZA 5.0)

Genes assigned to this bin (6):
Cc02_g23490, Cc03_g03520, Cc03_g15900, Cc05_g15780, Cc06_g07870, Cc07_g00730

MapMan bin: Solute transport > carrier-mediated transport > anion channel / anion:proton antiporter (CLC)
Identifier: 24.2.15
Parent bin: Solute transport > carrier-mediated transport
